MapMan bin: Protein homeostasis > ubiquitin-proteasome system > ubiquitin-fold protein conjugation > CULLIN-based E3 ubiquitin ligase activities > CUL3-based E3 ubiquitin ligase complexes > BTB/POZ substrate adaptor component activities > substrate adaptor
Species: Solanum tuberosum
Database: MapMan bin assignment (Mercator4 v7, UniTato)
Identifier: 19.2.2.12.4.2.31
Parent bin: Protein homeostasis > ubiquitin-proteasome system > ubiquitin-fold protein conjugation > CULLIN-based E3 ubiquitin ligase activities > CUL3-based E3 ubiquitin ligase complexes > BTB/POZ substrate adaptor component activities

Genes assigned to this bin (2):
- Soltu.DM.02G019420
- Soltu.DM.07G018420
